Entner-Doudoroff pathway in Microbacter sp. GSS18

Genome GCA_029319145.1 (Bacteroidota); 1 of 1 orthologous groups present.

- Eda, 2-keto-3-deoxy-6-phosphogluconate aldolase (COG0800; EC 4.1.2.14): P0L94_15445 (WES63853.1, 205 aa)
